PpGpp biosynthesis in Cryobacterium adonitolivorans

Class: Purine metabolism. Proteins placed by automatic annotation (unreviewed entries).

Sub-pathway: ppGpp from GTP
Step 1 of 2: GTP diphosphokinase (EC 2.7.6.5). Genes: E3O42_05330 (A0A4R8W7Q7)
  GTP + ATP = guanosine 3'-diphosphate 5'-triphosphate + AMP [RHEA:22088]
